Organism: Krasilnikoviella flava. Proteins placed by automatic annotation (unreviewed entries).

Member: pyridoxal 5'-phosphate synthase (glutamine hydrolyzing) (EC 4.3.3.6). Genes: pdxS (SAMN04324258_3020, A0A1T5L6M3)
  aldehydo-D-ribose 5-phosphate + D-glyceraldehyde 3-phosphate + L-glutamine = pyridoxal 5'-phosphate + L-glutamate + phosphate + 3 H2O + H(+) [RHEA:31507]
Member: pyridoxal 5'-phosphate synthase (glutamine hydrolyzing) (EC 4.3.3.6); glutaminase (EC 3.5.1.2). Genes: pdxT (SAMN04324258_3013, A0A1T5L6L5)
  aldehydo-D-ribose 5-phosphate + D-glyceraldehyde 3-phosphate + L-glutamine = pyridoxal 5'-phosphate + L-glutamate + phosphate + 3 H2O + H(+) [RHEA:31507]
  L-glutamine + H2O = L-glutamate + NH4(+) [RHEA:15889]

Pathway: pyridoxal 5'-phosphate biosynthesis (cofactor biosynthesis) in Krasilnikoviella flava.
